RNA polymerase in Sedimentisphaera salicampi ST-PulAB-D4

Genome GCF_002117005.1 (Planctomycetota); 7 of 16 orthologous groups present.

- RpoA, DNA-directed RNA polymerase, alpha subunit/40 kD subunit (COG0202): STSP1_RS02220 (WP_085754789.1, 441 aa), STSP1_RS10580 (WP_085756299.1, 331 aa)
- RpoB, DNA-directed RNA polymerase, beta subunit/140 kD subunit (COG0085): STSP1_RS04920 (WP_085755284.1, 1251 aa)
- RpoC, DNA-directed RNA polymerase, beta' subunit/160 kD subunit (COG0086): STSP1_RS04915 (WP_085755283.1, 1419 aa)
- RpoD, DNA-directed RNA polymerase, sigma subunit (sigma70/sigma32) (COG0568): STSP1_RS10060 (WP_085756211.1, 552 aa)
- RpoE, DNA-directed RNA polymerase specialized sigma subunit, sigma24 family (COG1595): STSP1_RS00455 (WP_161491540.1, 182 aa), STSP1_RS00940 (WP_085754548.1, 174 aa), STSP1_RS00950 (WP_085754550.1, 174 aa), STSP1_RS01035 (WP_085754564.1, 174 aa), STSP1_RS01370 (WP_085754631.1, 168 aa), STSP1_RS01620 (WP_085754677.1, 174 aa), STSP1_RS02110 (WP_085754768.1, 184 aa), STSP1_RS03230 (WP_085754971.1, 172 aa), STSP1_RS03555 (WP_085755029.1, 170 aa), STSP1_RS04465 (WP_085755199.1, 180 aa), STSP1_RS04575 (WP_123806983.1, 174 aa), STSP1_RS04665 (WP_085755236.1, 177 aa), STSP1_RS05030 (WP_085755302.1, 173 aa), STSP1_RS05750 (WP_085755435.1, 179 aa), STSP1_RS09545 (WP_085756120.1, 167 aa), STSP1_RS09835 (WP_085756174.1, 198 aa), STSP1_RS10095 (WP_085756217.1, 202 aa), STSP1_RS11565 (WP_085756483.1, 174 aa), STSP1_RS11825 (WP_085756533.1, 172 aa)
- RpoN, DNA-directed RNA polymerase specialized sigma subunit, sigma54 homolog (COG1508): STSP1_RS10640 (WP_226997532.1, 48 aa), STSP1_RS10670 (WP_085756317.1, 489 aa)
- RpoZ, DNA-directed RNA polymerase, subunit K/omega (COG1758): STSP1_RS09340 (WP_085756084.1, 67 aa)
Not found in this genome: RpoE (COG3343), RpoEps (COG5503), RpoF (COG1460), FliA (COG1191), RPB5 (COG2012), RPB7 (COG1095), RPB9 (COG1594), RPB11 (COG1761), RPC10 (COG1996)
